Organism: Coffea canephora
Source: MapMan bin assignment (PLAZA 5.0)

Genes assigned to this bin (3):
- Cc04_g11660
- Cc06_g09550
- Cc06_g09560

MapMan bin: Cell wall organisation > cell wall hydroxycinnamic acids > hydroxycinnamaldehyde dehydrogenase
Identifier: 21.5.1
Parent bin: Cell wall organisation > cell wall hydroxycinnamic acids
